A KEGG organism pathway
Organism: Leuresthes tenuis (California grunion) (Eukaryotes > Animals > Fishes > other Teleostei)
Projected from a reference pathway through KEGG orthologs, so not all of it need apply to this organism.
Only part of this genome's gene assignments is listed here.

## Reaction sequence 1 (genes listed for only part of it)
(1) GTP => (8S)-3',8-Cyclo-7,8-dihydroguanosine 5'-triphosphate. Reaction R09394.
(2) (8S)-3',8-Cyclo-7,8-dihydroguanosine 5'-triphosphate => Precursor Z. Reaction R11372.
(3) Precursor Z => Molybdopterin. Precursor Z + 2 Thiocarboxy-[sulfur-carrier protein] <=> Molybdopterin + 2 Sulfur-carrier protein (R09395, EC 2.8.1.12). Catalysed by molybdopterin synthase catalytic subunit: 140276723.
(4) Molybdopterin => Adenylated molybdopterin. ATP + Molybdopterin <=> Diphosphate + Adenylated molybdopterin (R09726, EC 2.7.7.75). Catalysed by gephyrin: gphnb (140267290), gphna (140269853).
(5) Adenylated molybdopterin => Molybdoenzyme molybdenum cofactor. Adenylated molybdopterin + Molybdate <=> Molybdoenzyme molybdenum cofactor + AMP + H2O (R09735, EC 2.10.1.1). Catalysed by gephyrin: gphnb, gphna.

## Further reactions
* 7,8-Dihydroneopterin 3'-triphosphate => 7,8-Dihydroneopterin. 7,8-Dihydroneopterin 3'-triphosphate + 3 H2O <=> 7,8-Dihydroneopterin + 3 Orthophosphate (R04620, EC 3.1.3.1). Catalysed by alkaline phosphatase: alpl (140303037), alpi.2 (140311286), alpi.1 (140311798), alp3 (140313804).
* Dihydrofolate <=> Tetrahydrofolate. Tetrahydrofolate + NAD+ <=> Dihydrofolate + NADH + H+ (R00936, EC 1.5.1.3). Catalysed by dihydrofolate reductase: 140306855, dhfr (140310323).
* Dihydrofolate <=> Tetrahydrofolate. Tetrahydrofolate + NADP+ <=> Dihydrofolate + NADPH + H+ (R00939, EC 1.5.1.3). Catalysed by dihydrofolate reductase: 140306855, dhfr.
* 7,8-Dihydroneopterin 3'-triphosphate => 6-Carboxy-5,6,7,8-tetrahydropterin. 7,8-Dihydroneopterin 3'-triphosphate + H2O <=> 6-Carboxy-5,6,7,8-tetrahydropterin + Acetaldehyde + Triphosphate (R09959, EC 4.1.2.50). Catalysed by 6-pyruvoyltetrahydropterin/6-carboxytetrahydropterin synthase: pts (140278661).
* 7,8-Dihydroneopterin 3'-triphosphate => 6-Pyruvoyltetrahydropterin. 7,8-Dihydroneopterin 3'-triphosphate <=> 6-Pyruvoyltetrahydropterin + Triphosphate (R04286, EC 4.2.3.12). Catalysed by 6-pyruvoyltetrahydropterin/6-carboxytetrahydropterin synthase: pts.
* 6-Pyruvoyltetrahydropterin => Tetrahydrobiopterin. Tetrahydrobiopterin + 2 NADP+ <=> 6-Pyruvoyltetrahydropterin + 2 NADPH + 2 H+ (R08208, EC 1.1.1.153). Catalysed by sepiapterin reductase: spra (140277288).
* Dihydrofolate <=> Folate. Dihydrofolate + NAD+ <=> Folate + NADH + H+ (R02235, EC 1.5.1.3). Catalysed by dihydrofolate reductase: 140306855, dhfr.
* Folate => Tetrahydrofolate. Tetrahydrofolate + 2 NAD+ <=> Folate + 2 NADH + 2 H+ (R00937, EC 1.5.1.3). Catalysed by dihydrofolate reductase: 140306855, dhfr.
* Folate => Tetrahydrofolate. Tetrahydrofolate + 2 NADP+ <=> Folate + 2 NADPH + 2 H+ (R00940, EC 1.5.1.3). Catalysed by dihydrofolate reductase: 140306855, dhfr.
* Dihydrofolate <=> Folate. Dihydrofolate + NADP+ <=> Folate + NADPH + H+ (R02236, EC 1.5.1.3). Catalysed by dihydrofolate reductase: 140306855, dhfr.
* 6-Pyruvoyltetrahydropterin => 6-Lactoyl-5,6,7,8-tetrahydropterin. 6-Lactoyl-5,6,7,8-tetrahydropterin + NADP+ <=> 6-Pyruvoyltetrahydropterin + NADPH + H+ (R04285, EC 1.1.1.21). Catalysed by aldehyde reductase: 140283121.
* 6-Lactoyl-5,6,7,8-tetrahydropterin => Tetrahydrobiopterin. Tetrahydrobiopterin + NADP+ <=> 6-Lactoyl-5,6,7,8-tetrahydropterin + NADPH + H+ (R01813, EC 1.1.1.153). Catalysed by sepiapterin reductase: spra.
* Dihydrobiopterin <=> Tetrahydrobiopterin. Dihydrobiopterin + NADH + H+ <=> Tetrahydrobiopterin + NAD+ (R01793, EC 1.5.1.34). Catalysed by dihydropteridine reductase: qdpra (140317728).
* Tetrahydrobiopterin => 4a-Hydroxytetrahydrobiopterin. L-Tyrosine + Tetrahydrobiopterin + Oxygen <=> 3,4-Dihydroxy-L-phenylalanine + 4a-Hydroxytetrahydrobiopterin (R07212, EC 1.14.16.2). Catalysed by tyrosine 3-monooxygenase: th2 (140282706), th (140306576).
* Tetrahydrobiopterin => 4a-Hydroxytetrahydrobiopterin. L-Tryptophan + Tetrahydrobiopterin + Oxygen <=> 5-Hydroxy-L-tryptophan + 4a-Hydroxytetrahydrobiopterin (R07213, EC 1.14.16.4). Catalysed by tryptophan 5-monooxygenase: 140302301, tph2 (140306725), tph1a (140307210).
* Dihydrobiopterin <=> Tetrahydrobiopterin. Dihydrobiopterin + NADPH + H+ <=> Tetrahydrobiopterin + NADP+ (R01794, EC 1.5.1.34). Catalysed by dihydropteridine reductase: qdpra.
* 7,8-Dihydrobiopterin => Tetrahydrobiopterin. Tetrahydrobiopterin + NADP+ <=> 7,8-Dihydrobiopterin + NADPH + H+ (R11765, EC 1.5.1.3). Catalysed by dihydrofolate reductase: 140306855, dhfr.
* Sepiapterin => 7,8-Dihydrobiopterin. 7,8-Dihydrobiopterin + NADP+ <=> Sepiapterin + NADPH + H+ (R02975, EC 1.1.1.153). Catalysed by sepiapterin reductase: spra.
* 6-Pyruvoyltetrahydropterin => 6-(1'-Hydroxy-2'-oxopropyl)-tetrahydropterin. 6-(1'-Hydroxy-2'-oxopropyl)-tetrahydropterin + NADP+ <=> 6-Pyruvoyltetrahydropterin + NADPH + H+ (R11763, EC 1.1.1.153). Catalysed by sepiapterin reductase: spra.
* 6-(1'-Hydroxy-2'-oxopropyl)-tetrahydropterin => Tetrahydrobiopterin. Tetrahydrobiopterin + NADP+ <=> 6-(1'-Hydroxy-2'-oxopropyl)-tetrahydropterin + NADPH + H+ (R11764, EC 1.1.1.21). Catalysed by aldehyde reductase: 140283121.
* Molybdoenzyme molybdenum cofactor => Thio-molybdenum cofactor. Molybdoenzyme molybdenum cofactor + L-Cysteine + Reduced acceptor + H+ <=> Thio-molybdenum cofactor + L-Alanine + H2O + Acceptor (R11583, EC 2.8.1.9). Catalysed by molybdenum cofactor sulfurtransferase: mocos (140313350).

The pathway described above: Folate biosynthesis - Leuresthes tenuis (California grunion)
KEGG pathway ltu00790
Class: Metabolism > Metabolism of cofactors and vitamins
